Organism: Rickettsia tamurae subsp. buchneri. Proteins placed by automatic annotation (unreviewed entries).

Sub-pathway: D-alanine from L-alanine
Step 1 of 1: alanine racemase (EC 5.1.1.1). Genes: alr (REISMN_03290, A0A8E0WM19)
  L-alanine = D-alanine [RHEA:20249]

Pathway: D-alanine biosynthesis (amino-acid biosynthesis) in Rickettsia tamurae subsp. buchneri.
